Cytoskeleton organisation > plastid movement > accessory motility factor (KAC)
Spirodela polyrhiza, MapMan bin assignment (MapMan store resource 545)

Identifier: 20.5.2
Parent bin: Cytoskeleton organisation > plastid movement

Genes assigned to this bin (1):
- spipo4g0014200
